Organism: SAR86 cluster bacterium, genome GCA_023703515.1 (Gammaproteobacteria); 1 of 2 orthologous groups of one pathway present.

- AsnB, Asparagine synthetase B (glutamine-hydrolyzing) (COG0367; EC 6.3.5.4): M9B40_04315 (URQ62952.1, 652 aa)
  L-aspartate + L-glutamine + ATP + H2O = L-asparagine + L-glutamate + AMP + diphosphate + H(+)
Not found in this genome: AsnA (COG2502)

Pathway or system: Asparagine biosynthesis.
